Atrazine degradation - Mycolicibacterium madagascariense
KEGG pathway mmag00791
Organism: Mycolicibacterium madagascariense (Prokaryotes > Bacteria > Actinomycetota > Mycolicibacterium)
Derived from the reference map by orthology, which does not show that the pathway is active here.
Class: Metabolism > Xenobiotics biodegradation and metabolism

Reactions
  Urea => CO2. Urea + H2O <=> CO2 + 2 Ammonia (R00131, EC 3.5.1.5). Catalysed by urease subunit alpha: ureC (MMAD_30390); urease subunit beta: ureB (MMAD_30400); urease subunit gamma: ureA (MMAD_30410).
  Urea => Urea-1-carboxylate. ATP + Urea + HCO3- <=> ADP + Orthophosphate + Urea-1-carboxylate (R00774, EC 6.3.4.6). Catalysed by urea/guanidine carboxylase: MMAD_20230.
  Urea-1-carboxylate => CO2. Urea-1-carboxylate + H2O <=> 2 CO2 + 2 Ammonia (R00005, EC 3.5.1.54). Catalysed by allophanate hydrolase: MMAD_29840, MMAD_20240.
  Urea => HCO3-. Urea + 2 H2O <=> HCO3- + 2 Ammonia (R13420, EC 3.5.1.5). Catalysed by urease subunit alpha: ureC; urease subunit beta: ureB; urease subunit gamma: ureA.
  Biuret => Urea-1-carboxylate. Biuret + H2O <=> Urea-1-carboxylate + Ammonia (R05563, EC 3.5.1.84). Catalysed by biuret amidohydrolase: MMAD_50190, MMAD_20290.
  ATP + Guanidine + HCO3- <=> ADP + Orthophosphate + Carboxyguanidine (R13626, EC 6.3.4.26). Catalysed by urea/guanidine carboxylase: MMAD_20230.
